7,8-dihydroneopterin triphosphate biosynthesis in Novosphingobium sediminis

Class: Cofactor biosynthesis. Proteins placed by automatic annotation (unreviewed entries).

Sub-pathway: 7,8-dihydroneopterin triphosphate from GTP
Step 1 of 1: GTP cyclohydrolase I (EC 3.5.4.16). Genes: folE_1 (NSE01_03430, A0A512AFM7), folE_2 (NSE01_28090, A0A512AMZ8)
  GTP + H2O = 7,8-dihydroneopterin 3'-triphosphate + formate + H(+) [RHEA:17473]
